Gemmobacter-aquarius (paromita98/RECONSTRUCTION-OF-GENOME-SCALE-METABOLIC-MODEL): palmitoleate biosynthesis III (cyanobacteria)
Organism: Paragemmobacter aquarius
17 reactions.

1. Acyl-CoA:2-acyl-sn-glycerol-3-phosphate O-acyltransferase, EC 2.3.1.51
   Acyl-CoA + 2-Acyl-sn-glycerol 3-phosphate → H+ + CoA + 1,2-diacyl-sn-glycerol 3-phosphate  (cytosol)
   KEGG R02242; MetaNetX MNXR107401

2. 1-tetradecanoyl-sn-glycerol 3-phosphate O-acyltransferase (n-C12:0), EC 2.3.1.51
   H+ + Dodecanoyl-ACP + 1-dodecanoyl-sn-glycerol 3-phosphate → ACP + 1,2-didodecanoyl-sn-glycerol 3-phosphate  (cytosol)

3. 1-tetradecanoyl-sn-glycerol 3-phosphate O-acyltransferase (n-C14:0), EC 2.3.1.51
   H+ + Myristoyl-ACP + 1-tetradecanoyl-sn-glycerol 3-phosphate ⇌ ACP + 1,2-ditetradecanoyl-sn-glycerol 3-phosphate  (cytosol)
   MetaNetX MNXR120588

4. 1-tetradec-7-enoyl-sn-glycerol 3-phosphate O-acyltransferase (n-C14:1), EC 2.3.1.51
   Tetradecenoyl-ACP + 1-tetradec-7-enoyl-sn-glycerol 3-phosphate → ACP + 1,2-ditetradec-7-enoyl-sn-glycerol 3-phosphate  (cytosol)

5. 1-hexadecanoyl-sn-glycerol 3-phosphate O-acyltransferase (n-C16:0), EC 2.3.1.51
   Palmitoyl-ACP + 1-hexadecanoyl-sn-glycerol 3-phosphate → ACP + 1,2-dihexadecanoyl-sn-glycerol 3-phosphate  (cytosol)

6. 1-hexadec-7-enoyl-sn-glycerol 3-phosphate O-acyltransferase (n-C16:1), EC 2.3.1.51
   Hexadecenoyl-ACP + 1-hexadec-9-enoyl-sn-glycerol 3-phosphate → ACP + 1,2-dihexadec-9-enoyl-sn-glycerol 3-phosphate  (cytosol)

7. 1-octadecanoyl-sn-glycerol 3-phosphate O-acyltransferase (n-C18:0), EC 2.3.1.51
   H+ + Octadecanoyl-ACP + 1-octadecanoyl-sn-glycerol 3-phosphate → ACP + 1,2-dioctadecanoyl-sn-glycerol 3-phosphate  (cytosol)

8. 1-octadec-7-enoyl-sn-glycerol 3-phosphate O-acyltransferase (n-C18:1), EC 2.3.1.51
   Octadecenoyl-ACP + 1-octadec-11-enoyl-sn-glycerol 3-phosphate → ACP + 1,2-dioctadec-11-enoyl-sn-glycerol 3-phosphate  (cytosol)

9. palmitoyl-1-acylglycerol-3-phosphate O-acyltransferase, EC 2.3.1.51
   Palmitoyl-CoA + 1-hexadecanoyl-sn-glycerol 3-phosphate → CoA + 1,2-dihexadecanoyl-sn-glycerol 3-phosphate  (cytosol)

10. myristoyl-1-acylglycerol-3-phosphate O-acyltransferase, EC 2.3.1.51
   H+ + Myristoyl-CoA + 1-tetradecanoyl-sn-glycerol 3-phosphate → CoA + 1,2-ditetradecanoyl-sn-glycerol 3-phosphate  (cytosol)
   MetaNetX MNXR120587

11. stearoyl-1-acylglycerol-3-phosphate O-acyltransferase, EC 2.3.1.51
   H+ + strcoa + 1-octadecanoyl-sn-glycerol 3-phosphate → CoA + 1,2-dioctadecanoyl-sn-glycerol 3-phosphate  (cytosol)

12. isoheptadecanoyl-1-acylglycerol-3-phosphate O-acyltransferase, EC 2.3.1.51
   fa11coa + 1-isoheptadecanoyl-sn-glycerol 3-phosphate → H+ + CoA + 1,2-diisoheptadecanoyl-sn-glycerol 3-phosphate  (cytosol)

13. anteisoheptadecanoyl-1-acylglycerol-3-phosphate O-acyltransferase, EC 2.3.1.51
   fa12coa + 1-anteisoheptadecanoyl-sn-glycerol 3-phosphate → H+ + CoA + 1,2-dianteisoheptadecanoyl-sn-glycerol 3-phosphate  (cytosol)

14. isotetradecanoyl-1-acylglycerol-3-phosphate O-acyltransferase, EC 2.3.1.51
   fa1coa + 1-isotetradecanoyl-sn-glycerol 3-phosphate → H+ + CoA + 1,2-diisotetradecanoyl-sn-glycerol 3-phosphate  (cytosol)

15. isopentadecanoyl-1-acylglycerol-3-phosphate O-acyltransferase, EC 2.3.1.51
   fa3coa + 1-isopentadecanoyl-sn-glycerol 3-phosphate → H+ + CoA + 1,2-diisopentadecanoyl-sn-glycerol 3-phosphate  (cytosol)

16. anteisopentadecanoyl-1-acylglycerol-3-phosphate O-acyltransferase, EC 2.3.1.51
   fa4coa + 1-anteisopentadecanoyl-sn-glycerol 3-phosphate → H+ + CoA + 1,2-dianteisopentadecanoyl-sn-glycerol 3-phosphate  (cytosol)

17. isohexadecanoyl-1-acylglycerol-3-phosphate O-acyltransferase, EC 2.3.1.51
   fa6coa + 1-isohexadecanoyl-sn-glycerol 3-phosphate → H+ + CoA + 1,2-diisohexadecanoyl-sn-glycerol 3-phosphate  (cytosol)